Peptidoglycan biosynthesis in Glossina austeni

Class: Cell wall biogenesis. Proteins placed by automatic annotation (unreviewed entries).

Member: UDP-N-acetylmuramate dehydrogenase (EC 1.3.1.98). Genes: GAUT007545 (A0A1A9UKF7), GAUT039598 (A0A1A9VK07)
  UDP-N-acetyl-alpha-D-muramate + NADP(+) = UDP-N-acetyl-3-O-(1-carboxyvinyl)-alpha-D-glucosamine + NADPH + H(+) [RHEA:12248]
Member. Genes: GAUT039621 (A0A1A9VK30)
  ATP + H2O = ADP + phosphate + H(+) [RHEA:13065]
Member: ribose-phosphate diphosphokinase (EC 2.7.6.1). Genes: GAUT007470 (A0A1A9UK94)
  D-ribose 5-phosphate + ATP = 5-phospho-alpha-D-ribose 1-diphosphate + AMP + H(+) [RHEA:15609]
